One subsystem of EMBL GEMs Rugamonas rubra ATCC 43154, a genome-scale metabolic model of Rugamonas rubra ATCC 43154: 3 reactions and 2 genes.
The model file names no subsystems; reactions are grouped by the subsystem or pathway that their identifiers have in BiGG, VMH, KEGG or MetaCyc, so a group may be only a fragment of its pathway.

- 2 Glyoxylate + H+ => 2-Hydroxy-3-oxopropanoate + CO2 in the cytosol. Glyoxalate carboligase (EC 4.1.1.47), encoded by WP_093388882.1.
- Glyoxylate + H+ + Nicotinamide adenine dinucleotide - reduced => Glycolate + Nicotinamide adenine dinucleotide in the cytosol. Glycolate dehydrogenase (NAD) (EC 1.1.1.79), encoded by WP_093389228.1.
- Glyoxylate + H+ + Nicotinamide adenine dinucleotide phosphate - reduced => Glycolate + Nicotinamide adenine dinucleotide phosphate in the cytosol. Glycolate dehydrogenase (NADP) (EC 1.1.1.79), encoded by WP_093389228.1.

Genes: WP_093388882.1, WP_093389228.1

Subsystem: Glyoxylate Metabolism